Organism: Malassezia restricta CBS 7877. Proteins placed by automatic annotation (unreviewed entries).

Other members. Genes: lplA (DNF11_3610, A0A3G2S9P7)

Pathway: protein lipoylation via exogenous pathway (protein modification) in Malassezia restricta CBS 7877.
